Organism: Bordetella genomosp. 11. Proteins placed by automatic annotation (unreviewed entries).

Sub-pathway: phenylpyruvate from prephenate
Step 1 of 1: prephenate dehydratase (EC 4.2.1.51); chorismate mutase (EC 5.4.99.5). Genes: CAL28_19810 (A0A261UJI8)
  prephenate + H(+) = 3-phenylpyruvate + CO2 + H2O [RHEA:21648]
  chorismate = prephenate [RHEA:13897]

Pathway: L-phenylalanine biosynthesis (amino-acid biosynthesis) in Bordetella genomosp. 11.
